Fatty acid biosynthesis in Accipiter nisus (part 2 of 2)

Class: Lipid metabolism. Proteins placed by automatic annotation (unreviewed entries).

Member: 3-hydroxyacyl-[acyl-carrier-protein] dehydratase (EC 4.2.1.59); 3-oxoacyl-[acyl-carrier-protein] reductase (EC 1.1.1.100); beta-ketoacyl-[acyl-carrier-protein] synthase I (EC 2.3.1.41); [acyl-carrier-protein] S-malonyltransferase (EC 2.3.1.39); enoyl-[acyl-carrier-protein] reductase (NADPH, Re-specific) (EC 1.3.1.39); enoyl-[acyl-carrier-protein] reductase (EC 1.3.1.104); [acyl-carrier-protein] S-acetyltransferase (EC 2.3.1.38); oleoyl-[acyl-carrier-protein] hydrolase (EC 3.1.2.14). Genes: ENSANIG00000006642.1 (A0A8B9MPC1)
  a (3R)-hydroxyacyl-[ACP] = a (2E)-enoyl-[ACP] + H2O [RHEA:13097]
  (3R)-hydroxydecanoyl-[ACP] = (2E)-decenoyl-[ACP] + H2O [RHEA:41860]
  a (3R)-hydroxyacyl-[ACP] + NADP(+) = a 3-oxoacyl-[ACP] + NADPH + H(+) [RHEA:17397]
  a fatty acyl-[ACP] + malonyl-[ACP] + H(+) = a 3-oxoacyl-[ACP] + holo-[ACP] + CO2 [RHEA:22836]
  holo-[ACP] + malonyl-CoA = malonyl-[ACP] + CoA [RHEA:41792]
  decanoyl-[ACP] + malonyl-[ACP] + H(+) = 3-oxododecanoyl-[ACP] + holo-[ACP] + CO2 [RHEA:41868]
  hexanoyl-[ACP] + malonyl-[ACP] + H(+) = 3-oxooctanoyl-[ACP] + holo-[ACP] + CO2 [RHEA:41836]
  tetradecanoyl-[ACP] + malonyl-[ACP] + H(+) = 3-oxohexadecanoyl-[ACP] + holo-[ACP] + CO2 [RHEA:41900]
  octanoyl-[ACP] + malonyl-[ACP] + H(+) = 3-oxodecanoyl-[ACP] + holo-[ACP] + CO2 [RHEA:41852]
  dodecanoyl-[ACP] + malonyl-[ACP] + H(+) = 3-oxotetradecanoyl-[ACP] + holo-[ACP] + CO2 [RHEA:41884]
  butanoyl-[ACP] + malonyl-[ACP] + H(+) = 3-oxohexanoyl-[ACP] + holo-[ACP] + CO2 [RHEA:41820]
  a 2,3-saturated acyl-[ACP] + NADP(+) = a (2E)-enoyl-[ACP] + NADPH + H(+) [RHEA:22564]
  (3R)-hydroxyhexadecanoyl-[ACP] = (2E)-hexadecenoyl-[ACP] + H2O [RHEA:41908]
  3-oxobutanoyl-[ACP] + NADPH + H(+) = (3R)-hydroxybutanoyl-[ACP] + NADP(+) [RHEA:41804]
  (3R)-hydroxyoctanoyl-[ACP] = (2E)-octenoyl-[ACP] + H2O [RHEA:41844]
  3-oxohexanoyl-[ACP] + NADPH + H(+) = (3R)-hydroxyhexanoyl-[ACP] + NADP(+) [RHEA:41824]
  hexadecanoyl-[ACP] + malonyl-[ACP] + H(+) = 3-oxooctadecanoyl-[ACP] + holo-[ACP] + CO2 [RHEA:41916]
  (3R)-hydroxytetradecanoyl-[ACP] = (2E)-tetradecenoyl-[ACP] + H2O [RHEA:41892]
  (3R)-hydroxybutanoyl-[ACP] = (2E)-butenoyl-[ACP] + H2O [RHEA:41808]
  (3R)-hydroxyhexanoyl-[ACP] = (2E)-hexenoyl-[ACP] + H2O [RHEA:41828]
  3-oxodecanoyl-[ACP] + NADPH + H(+) = (3R)-hydroxydecanoyl-[ACP] + NADP(+) [RHEA:41856]
  3-oxooctanoyl-[ACP] + NADPH + H(+) = (3R)-hydroxyoctanoyl-[ACP] + NADP(+) [RHEA:41840]
  3-oxohexadecanoyl-[ACP] + NADPH + H(+) = (3R)-hydroxyhexadecanoyl-[ACP] + NADP(+) [RHEA:41904]
  (2E)-butenoyl-[ACP] + NADPH + H(+) = butanoyl-[ACP] + NADP(+) [RHEA:41812]
  (3R)-hydroxydodecanoyl-[ACP] = (2E)-dodecenoyl-[ACP] + H2O [RHEA:41876]
  (2E)-hexenoyl-[ACP] + NADPH + H(+) = hexanoyl-[ACP] + NADP(+) [RHEA:41832]
  (2E)-hexadecenoyl-[ACP] + NADPH + H(+) = hexadecanoyl-[ACP] + NADP(+) [RHEA:41912]
  holo-[ACP] + acetyl-CoA = acetyl-[ACP] + CoA [RHEA:41788]
  hexadecanoyl-[ACP] + H2O = hexadecanoate + holo-[ACP] + H(+) [RHEA:41932]
  (2E)-decenoyl-[ACP] + NADPH + H(+) = decanoyl-[ACP] + NADP(+) [RHEA:41864]
  (2E)-dodecenoyl-[ACP] + NADPH + H(+) = dodecanoyl-[ACP] + NADP(+) [RHEA:41880]
  3-oxododecanoyl-[ACP] + NADPH + H(+) = (3R)-hydroxydodecanoyl-[ACP] + NADP(+) [RHEA:41872]
  tetradecanoyl-[ACP] + H2O = tetradecanoate + holo-[ACP] + H(+) [RHEA:30123]
  (2E)-octadecenoyl-[ACP] + NADPH + H(+) = octadecanoyl-[ACP] + NADP(+) [RHEA:41928]
  (2E)-tetradecenoyl-[ACP] + NADPH + H(+) = tetradecanoyl-[ACP] + NADP(+) [RHEA:41896]
  (2E)-octenoyl-[ACP] + NADPH + H(+) = octanoyl-[ACP] + NADP(+) [RHEA:41848]
  (3R)-hydroxyoctadecanoyl-[ACP] = (2E)-octadecenoyl-[ACP] + H2O [RHEA:41924]
  3-oxooctadecanoyl-[ACP] + NADPH + H(+) = (3R)-hydroxyoctadecanoyl-[ACP] + NADP(+) [RHEA:41920]
  acetyl-[ACP] + malonyl-[ACP] + H(+) = 3-oxobutanoyl-[ACP] + holo-[ACP] + CO2 [RHEA:41800]
  3-oxotetradecanoyl-[ACP] + NADPH + H(+) = (3R)-hydroxytetradecanoyl-[ACP] + NADP(+) [RHEA:41888]
Member: 3-hydroxyacyl-[acyl-carrier-protein] dehydratase (EC 4.2.1.59); 3-oxoacyl-[acyl-carrier-protein] reductase (EC 1.1.1.100); beta-ketoacyl-[acyl-carrier-protein] synthase I (EC 2.3.1.41); [acyl-carrier-protein] S-malonyltransferase (EC 2.3.1.39); enoyl-[acyl-carrier-protein] reductase (NADPH, Re-specific) (EC 1.3.1.39); enoyl-[acyl-carrier-protein] reductase (EC 1.3.1.104); oleoyl-[acyl-carrier-protein] hydrolase (EC 3.1.2.14); [acyl-carrier-protein] S-acetyltransferase (EC 2.3.1.38). Genes: ENSANIG00000006642.1 (A0A8B9MNR2)
  a (3R)-hydroxyacyl-[ACP] = a (2E)-enoyl-[ACP] + H2O [RHEA:13097]
  (3R)-hydroxydecanoyl-[ACP] = (2E)-decenoyl-[ACP] + H2O [RHEA:41860]
  a (3R)-hydroxyacyl-[ACP] + NADP(+) = a 3-oxoacyl-[ACP] + NADPH + H(+) [RHEA:17397]
  a fatty acyl-[ACP] + malonyl-[ACP] + H(+) = a 3-oxoacyl-[ACP] + holo-[ACP] + CO2 [RHEA:22836]
  holo-[ACP] + malonyl-CoA = malonyl-[ACP] + CoA [RHEA:41792]
  decanoyl-[ACP] + malonyl-[ACP] + H(+) = 3-oxododecanoyl-[ACP] + holo-[ACP] + CO2 [RHEA:41868]
  tetradecanoyl-[ACP] + malonyl-[ACP] + H(+) = 3-oxohexadecanoyl-[ACP] + holo-[ACP] + CO2 [RHEA:41900]
  octanoyl-[ACP] + malonyl-[ACP] + H(+) = 3-oxodecanoyl-[ACP] + holo-[ACP] + CO2 [RHEA:41852]
  hexanoyl-[ACP] + malonyl-[ACP] + H(+) = 3-oxooctanoyl-[ACP] + holo-[ACP] + CO2 [RHEA:41836]
  dodecanoyl-[ACP] + malonyl-[ACP] + H(+) = 3-oxotetradecanoyl-[ACP] + holo-[ACP] + CO2 [RHEA:41884]
  butanoyl-[ACP] + malonyl-[ACP] + H(+) = 3-oxohexanoyl-[ACP] + holo-[ACP] + CO2 [RHEA:41820]
  a 2,3-saturated acyl-[ACP] + NADP(+) = a (2E)-enoyl-[ACP] + NADPH + H(+) [RHEA:22564]
  (3R)-hydroxyhexadecanoyl-[ACP] = (2E)-hexadecenoyl-[ACP] + H2O [RHEA:41908]
  3-oxooctanoyl-[ACP] + NADPH + H(+) = (3R)-hydroxyoctanoyl-[ACP] + NADP(+) [RHEA:41840]
  (3R)-hydroxyhexanoyl-[ACP] = (2E)-hexenoyl-[ACP] + H2O [RHEA:41828]
  3-oxodecanoyl-[ACP] + NADPH + H(+) = (3R)-hydroxydecanoyl-[ACP] + NADP(+) [RHEA:41856]
  3-oxohexanoyl-[ACP] + NADPH + H(+) = (3R)-hydroxyhexanoyl-[ACP] + NADP(+) [RHEA:41824]
  hexadecanoyl-[ACP] + malonyl-[ACP] + H(+) = 3-oxooctadecanoyl-[ACP] + holo-[ACP] + CO2 [RHEA:41916]
  (3R)-hydroxytetradecanoyl-[ACP] = (2E)-tetradecenoyl-[ACP] + H2O [RHEA:41892]
  3-oxobutanoyl-[ACP] + NADPH + H(+) = (3R)-hydroxybutanoyl-[ACP] + NADP(+) [RHEA:41804]
  (3R)-hydroxybutanoyl-[ACP] = (2E)-butenoyl-[ACP] + H2O [RHEA:41808]
  (2E)-butenoyl-[ACP] + NADPH + H(+) = butanoyl-[ACP] + NADP(+) [RHEA:41812]
  (3R)-hydroxydodecanoyl-[ACP] = (2E)-dodecenoyl-[ACP] + H2O [RHEA:41876]
  (3R)-hydroxyoctanoyl-[ACP] = (2E)-octenoyl-[ACP] + H2O [RHEA:41844]
  3-oxohexadecanoyl-[ACP] + NADPH + H(+) = (3R)-hydroxyhexadecanoyl-[ACP] + NADP(+) [RHEA:41904]
  tetradecanoyl-[ACP] + H2O = tetradecanoate + holo-[ACP] + H(+) [RHEA:30123]
  3-oxooctadecanoyl-[ACP] + NADPH + H(+) = (3R)-hydroxyoctadecanoyl-[ACP] + NADP(+) [RHEA:41920]
  holo-[ACP] + acetyl-CoA = acetyl-[ACP] + CoA [RHEA:41788]
  hexadecanoyl-[ACP] + H2O = hexadecanoate + holo-[ACP] + H(+) [RHEA:41932]
  (2E)-tetradecenoyl-[ACP] + NADPH + H(+) = tetradecanoyl-[ACP] + NADP(+) [RHEA:41896]
  (2E)-hexenoyl-[ACP] + NADPH + H(+) = hexanoyl-[ACP] + NADP(+) [RHEA:41832]
  (2E)-hexadecenoyl-[ACP] + NADPH + H(+) = hexadecanoyl-[ACP] + NADP(+) [RHEA:41912]
  (2E)-octadecenoyl-[ACP] + NADPH + H(+) = octadecanoyl-[ACP] + NADP(+) [RHEA:41928]
  acetyl-[ACP] + malonyl-[ACP] + H(+) = 3-oxobutanoyl-[ACP] + holo-[ACP] + CO2 [RHEA:41800]
  3-oxotetradecanoyl-[ACP] + NADPH + H(+) = (3R)-hydroxytetradecanoyl-[ACP] + NADP(+) [RHEA:41888]
  3-oxododecanoyl-[ACP] + NADPH + H(+) = (3R)-hydroxydodecanoyl-[ACP] + NADP(+) [RHEA:41872]
  (2E)-decenoyl-[ACP] + NADPH + H(+) = decanoyl-[ACP] + NADP(+) [RHEA:41864]
  (2E)-dodecenoyl-[ACP] + NADPH + H(+) = dodecanoyl-[ACP] + NADP(+) [RHEA:41880]
  (2E)-octenoyl-[ACP] + NADPH + H(+) = octanoyl-[ACP] + NADP(+) [RHEA:41848]
  (3R)-hydroxyoctadecanoyl-[ACP] = (2E)-octadecenoyl-[ACP] + H2O [RHEA:41924]
Member: 3-hydroxyacyl-[acyl-carrier-protein] dehydratase (EC 4.2.1.59); 3-oxoacyl-[acyl-carrier-protein] reductase (EC 1.1.1.100); beta-ketoacyl-[acyl-carrier-protein] synthase I (EC 2.3.1.41); [acyl-carrier-protein] S-malonyltransferase (EC 2.3.1.39); enoyl-[acyl-carrier-protein] reductase (NADPH, Re-specific) (EC 1.3.1.39); enoyl-[acyl-carrier-protein] reductase (EC 1.3.1.104); oleoyl-[acyl-carrier-protein] hydrolase (EC 3.1.2.14); [acyl-carrier-protein] S-acetyltransferase (EC 2.3.1.38). Genes: ENSANIG00000006642.1 (A0A8B9MP92)
  a (3R)-hydroxyacyl-[ACP] = a (2E)-enoyl-[ACP] + H2O [RHEA:13097]
  (3R)-hydroxydecanoyl-[ACP] = (2E)-decenoyl-[ACP] + H2O [RHEA:41860]
  a (3R)-hydroxyacyl-[ACP] + NADP(+) = a 3-oxoacyl-[ACP] + NADPH + H(+) [RHEA:17397]
  a fatty acyl-[ACP] + malonyl-[ACP] + H(+) = a 3-oxoacyl-[ACP] + holo-[ACP] + CO2 [RHEA:22836]
  holo-[ACP] + malonyl-CoA = malonyl-[ACP] + CoA [RHEA:41792]
  tetradecanoyl-[ACP] + malonyl-[ACP] + H(+) = 3-oxohexadecanoyl-[ACP] + holo-[ACP] + CO2 [RHEA:41900]
  decanoyl-[ACP] + malonyl-[ACP] + H(+) = 3-oxododecanoyl-[ACP] + holo-[ACP] + CO2 [RHEA:41868]
  hexanoyl-[ACP] + malonyl-[ACP] + H(+) = 3-oxooctanoyl-[ACP] + holo-[ACP] + CO2 [RHEA:41836]
  octanoyl-[ACP] + malonyl-[ACP] + H(+) = 3-oxodecanoyl-[ACP] + holo-[ACP] + CO2 [RHEA:41852]
  dodecanoyl-[ACP] + malonyl-[ACP] + H(+) = 3-oxotetradecanoyl-[ACP] + holo-[ACP] + CO2 [RHEA:41884]
  butanoyl-[ACP] + malonyl-[ACP] + H(+) = 3-oxohexanoyl-[ACP] + holo-[ACP] + CO2 [RHEA:41820]
  a 2,3-saturated acyl-[ACP] + NADP(+) = a (2E)-enoyl-[ACP] + NADPH + H(+) [RHEA:22564]
  (3R)-hydroxyhexadecanoyl-[ACP] = (2E)-hexadecenoyl-[ACP] + H2O [RHEA:41908]
  (3R)-hydroxybutanoyl-[ACP] = (2E)-butenoyl-[ACP] + H2O [RHEA:41808]
  (3R)-hydroxyhexanoyl-[ACP] = (2E)-hexenoyl-[ACP] + H2O [RHEA:41828]
  3-oxodecanoyl-[ACP] + NADPH + H(+) = (3R)-hydroxydecanoyl-[ACP] + NADP(+) [RHEA:41856]
  3-oxooctanoyl-[ACP] + NADPH + H(+) = (3R)-hydroxyoctanoyl-[ACP] + NADP(+) [RHEA:41840]
  (3R)-hydroxytetradecanoyl-[ACP] = (2E)-tetradecenoyl-[ACP] + H2O [RHEA:41892]
  (2E)-butenoyl-[ACP] + NADPH + H(+) = butanoyl-[ACP] + NADP(+) [RHEA:41812]
  3-oxobutanoyl-[ACP] + NADPH + H(+) = (3R)-hydroxybutanoyl-[ACP] + NADP(+) [RHEA:41804]
  (3R)-hydroxyoctanoyl-[ACP] = (2E)-octenoyl-[ACP] + H2O [RHEA:41844]
  (3R)-hydroxydodecanoyl-[ACP] = (2E)-dodecenoyl-[ACP] + H2O [RHEA:41876]
  3-oxohexanoyl-[ACP] + NADPH + H(+) = (3R)-hydroxyhexanoyl-[ACP] + NADP(+) [RHEA:41824]
  hexadecanoyl-[ACP] + malonyl-[ACP] + H(+) = 3-oxooctadecanoyl-[ACP] + holo-[ACP] + CO2 [RHEA:41916]
  3-oxohexadecanoyl-[ACP] + NADPH + H(+) = (3R)-hydroxyhexadecanoyl-[ACP] + NADP(+) [RHEA:41904]
  hexadecanoyl-[ACP] + H2O = hexadecanoate + holo-[ACP] + H(+) [RHEA:41932]
  3-oxooctadecanoyl-[ACP] + NADPH + H(+) = (3R)-hydroxyoctadecanoyl-[ACP] + NADP(+) [RHEA:41920]
  (2E)-octenoyl-[ACP] + NADPH + H(+) = octanoyl-[ACP] + NADP(+) [RHEA:41848]
  (3R)-hydroxyoctadecanoyl-[ACP] = (2E)-octadecenoyl-[ACP] + H2O [RHEA:41924]
  tetradecanoyl-[ACP] + H2O = tetradecanoate + holo-[ACP] + H(+) [RHEA:30123]
  (2E)-hexenoyl-[ACP] + NADPH + H(+) = hexanoyl-[ACP] + NADP(+) [RHEA:41832]
  (2E)-hexadecenoyl-[ACP] + NADPH + H(+) = hexadecanoyl-[ACP] + NADP(+) [RHEA:41912]
  (2E)-octadecenoyl-[ACP] + NADPH + H(+) = octadecanoyl-[ACP] + NADP(+) [RHEA:41928]
  holo-[ACP] + acetyl-CoA = acetyl-[ACP] + CoA [RHEA:41788]
  3-oxododecanoyl-[ACP] + NADPH + H(+) = (3R)-hydroxydodecanoyl-[ACP] + NADP(+) [RHEA:41872]
  acetyl-[ACP] + malonyl-[ACP] + H(+) = 3-oxobutanoyl-[ACP] + holo-[ACP] + CO2 [RHEA:41800]
  3-oxotetradecanoyl-[ACP] + NADPH + H(+) = (3R)-hydroxytetradecanoyl-[ACP] + NADP(+) [RHEA:41888]
  (2E)-tetradecenoyl-[ACP] + NADPH + H(+) = tetradecanoyl-[ACP] + NADP(+) [RHEA:41896]
  (2E)-decenoyl-[ACP] + NADPH + H(+) = decanoyl-[ACP] + NADP(+) [RHEA:41864]
  (2E)-dodecenoyl-[ACP] + NADPH + H(+) = dodecanoyl-[ACP] + NADP(+) [RHEA:41880]
Member: 3-hydroxyacyl-[acyl-carrier-protein] dehydratase (EC 4.2.1.59); 3-oxoacyl-[acyl-carrier-protein] reductase (EC 1.1.1.100); beta-ketoacyl-[acyl-carrier-protein] synthase I (EC 2.3.1.41); [acyl-carrier-protein] S-malonyltransferase (EC 2.3.1.39); enoyl-[acyl-carrier-protein] reductase (NADPH, Re-specific) (EC 1.3.1.39); enoyl-[acyl-carrier-protein] reductase (EC 1.3.1.104); oleoyl-[acyl-carrier-protein] hydrolase (EC 3.1.2.14); [acyl-carrier-protein] S-acetyltransferase (EC 2.3.1.38). Genes: ENSANIG00000006642.1 (A0A8B9RU47)
  a (3R)-hydroxyacyl-[ACP] = a (2E)-enoyl-[ACP] + H2O [RHEA:13097]
  (3R)-hydroxydecanoyl-[ACP] = (2E)-decenoyl-[ACP] + H2O [RHEA:41860]
  a (3R)-hydroxyacyl-[ACP] + NADP(+) = a 3-oxoacyl-[ACP] + NADPH + H(+) [RHEA:17397]
  a fatty acyl-[ACP] + malonyl-[ACP] + H(+) = a 3-oxoacyl-[ACP] + holo-[ACP] + CO2 [RHEA:22836]
  holo-[ACP] + malonyl-CoA = malonyl-[ACP] + CoA [RHEA:41792]
  tetradecanoyl-[ACP] + malonyl-[ACP] + H(+) = 3-oxohexadecanoyl-[ACP] + holo-[ACP] + CO2 [RHEA:41900]
  decanoyl-[ACP] + malonyl-[ACP] + H(+) = 3-oxododecanoyl-[ACP] + holo-[ACP] + CO2 [RHEA:41868]
  octanoyl-[ACP] + malonyl-[ACP] + H(+) = 3-oxodecanoyl-[ACP] + holo-[ACP] + CO2 [RHEA:41852]
  hexanoyl-[ACP] + malonyl-[ACP] + H(+) = 3-oxooctanoyl-[ACP] + holo-[ACP] + CO2 [RHEA:41836]
  dodecanoyl-[ACP] + malonyl-[ACP] + H(+) = 3-oxotetradecanoyl-[ACP] + holo-[ACP] + CO2 [RHEA:41884]
  butanoyl-[ACP] + malonyl-[ACP] + H(+) = 3-oxohexanoyl-[ACP] + holo-[ACP] + CO2 [RHEA:41820]
  a 2,3-saturated acyl-[ACP] + NADP(+) = a (2E)-enoyl-[ACP] + NADPH + H(+) [RHEA:22564]
  (3R)-hydroxyhexadecanoyl-[ACP] = (2E)-hexadecenoyl-[ACP] + H2O [RHEA:41908]
  (3R)-hydroxyhexanoyl-[ACP] = (2E)-hexenoyl-[ACP] + H2O [RHEA:41828]
  3-oxodecanoyl-[ACP] + NADPH + H(+) = (3R)-hydroxydecanoyl-[ACP] + NADP(+) [RHEA:41856]
  (3R)-hydroxybutanoyl-[ACP] = (2E)-butenoyl-[ACP] + H2O [RHEA:41808]
  3-oxohexanoyl-[ACP] + NADPH + H(+) = (3R)-hydroxyhexanoyl-[ACP] + NADP(+) [RHEA:41824]
  hexadecanoyl-[ACP] + malonyl-[ACP] + H(+) = 3-oxooctadecanoyl-[ACP] + holo-[ACP] + CO2 [RHEA:41916]
  (3R)-hydroxydodecanoyl-[ACP] = (2E)-dodecenoyl-[ACP] + H2O [RHEA:41876]
  (3R)-hydroxytetradecanoyl-[ACP] = (2E)-tetradecenoyl-[ACP] + H2O [RHEA:41892]
  (3R)-hydroxyoctanoyl-[ACP] = (2E)-octenoyl-[ACP] + H2O [RHEA:41844]
  3-oxohexadecanoyl-[ACP] + NADPH + H(+) = (3R)-hydroxyhexadecanoyl-[ACP] + NADP(+) [RHEA:41904]
  (2E)-butenoyl-[ACP] + NADPH + H(+) = butanoyl-[ACP] + NADP(+) [RHEA:41812]
  3-oxobutanoyl-[ACP] + NADPH + H(+) = (3R)-hydroxybutanoyl-[ACP] + NADP(+) [RHEA:41804]
  3-oxooctanoyl-[ACP] + NADPH + H(+) = (3R)-hydroxyoctanoyl-[ACP] + NADP(+) [RHEA:41840]
  3-oxooctadecanoyl-[ACP] + NADPH + H(+) = (3R)-hydroxyoctadecanoyl-[ACP] + NADP(+) [RHEA:41920]
  hexadecanoyl-[ACP] + H2O = hexadecanoate + holo-[ACP] + H(+) [RHEA:41932]
  holo-[ACP] + acetyl-CoA = acetyl-[ACP] + CoA [RHEA:41788]
  (2E)-hexenoyl-[ACP] + NADPH + H(+) = hexanoyl-[ACP] + NADP(+) [RHEA:41832]
  (2E)-hexadecenoyl-[ACP] + NADPH + H(+) = hexadecanoyl-[ACP] + NADP(+) [RHEA:41912]
  tetradecanoyl-[ACP] + H2O = tetradecanoate + holo-[ACP] + H(+) [RHEA:30123]
  3-oxododecanoyl-[ACP] + NADPH + H(+) = (3R)-hydroxydodecanoyl-[ACP] + NADP(+) [RHEA:41872]
  acetyl-[ACP] + malonyl-[ACP] + H(+) = 3-oxobutanoyl-[ACP] + holo-[ACP] + CO2 [RHEA:41800]
  3-oxotetradecanoyl-[ACP] + NADPH + H(+) = (3R)-hydroxytetradecanoyl-[ACP] + NADP(+) [RHEA:41888]
  (2E)-decenoyl-[ACP] + NADPH + H(+) = decanoyl-[ACP] + NADP(+) [RHEA:41864]
  (2E)-dodecenoyl-[ACP] + NADPH + H(+) = dodecanoyl-[ACP] + NADP(+) [RHEA:41880]
  (2E)-octenoyl-[ACP] + NADPH + H(+) = octanoyl-[ACP] + NADP(+) [RHEA:41848]
  (3R)-hydroxyoctadecanoyl-[ACP] = (2E)-octadecenoyl-[ACP] + H2O [RHEA:41924]
  (2E)-tetradecenoyl-[ACP] + NADPH + H(+) = tetradecanoyl-[ACP] + NADP(+) [RHEA:41896]
  (2E)-octadecenoyl-[ACP] + NADPH + H(+) = octadecanoyl-[ACP] + NADP(+) [RHEA:41928]
Member: very-long-chain 3-oxoacyl-CoA synthase (EC 2.3.1.199). Genes: ELOVL1 (A0A8B9MJA0), ELOVL4 (A0A8B9N768), ELOVL7 (A0A8B9NKX8)
  a very-long-chain acyl-CoA + malonyl-CoA + H(+) = a very-long-chain 3-oxoacyl-CoA + CO2 + CoA [RHEA:32727]
Member: [acyl-carrier-protein] S-malonyltransferase (EC 2.3.1.39). Genes: ENSANIG00000000287.1 (A0A8B9M569), ENSANIG00000009348.1 (A0A8B9MWJ5)
  holo-[ACP] + malonyl-CoA = malonyl-[ACP] + CoA [RHEA:41792]
Member: very-long-chain (3R)-3-hydroxyacyl-CoA dehydratase (EC 4.2.1.134). Genes: ENSANIG00000005039.1 (A0A8B9ME05), ENSANIG00000010884.1 (A0A8B9MYT1), ENSANIG00000011876.1 (A0A8B9N1H7), ENSANIG00000016658.1 (A0A8B9NHW1)
  a very-long-chain (3R)-3-hydroxyacyl-CoA = a very-long-chain (2E)-enoyl-CoA + H2O [RHEA:45812]
  (3R)-hydroxyhexadecanoyl-CoA = (2E)-hexadecenoyl-CoA + H2O [RHEA:39159]
